oleate beta-oxidation in Hypericibacter adhaerens
Subsystem of Hypericibacter-adhaerens (paromita98/RECONSTRUCTION-OF-GENOME-SCALE-METABOLIC-MODEL), a genome-scale metabolic model of Hypericibacter adhaerens. It holds 113 reactions and 18 genes.

- CoA + 3-Oxoadipyl-CoA => Acetyl-CoA + Succinyl-CoA in the cytosol. Succinyl-CoA:acetyl-CoA C-acyltransferase (EC 2.3.1.9, 2.3.1.16), encoded by NZ_CP042582_1_4502391_4503671 or NZ_CP042582_1_4973085_4971922. KEGG R00829; MetaNetX MNXR94967.
- 2 Acetyl-CoA <=> CoA + Acetoacetyl-CoA in the cytosol. Acetyl-CoA:acetyl-CoA C-acetyltransferase (EC 2.3.1.9), encoded by NZ_CP042582_1_2041346_2042512 or NZ_CP042582_1_4502421_4503593 or NZ_CP042582_1_4973079_4971922 or NZ_CP042582_1_5308661_5309782 or NZ_CP042582_1_709560_708397. KEGG R00238; MetaNetX MNXR95194.
- NAD + (S)-3-Hydroxybutyryl-CoA <=> H+ + NADH + Acetoacetyl-CoA in the cytosol. (S)-3-Hydroxybutanoyl-CoA:NAD+ oxidoreductase (EC 1.1.1.35), encoded by NZ_CP042582_1_2038860_2039690 or NZ_CP042582_1_4930486_4931340. KEGG R01975; MetaNetX MNXR100541.
- Acetyl-CoA + Propionyl-CoA <=> CoA + 2-Methylacetoacetyl-CoA in the cytosol. acetyl-CoA:propanoyl-CoA 2-C-acetyltransferase (EC 2.3.1.9, 2.3.1.16), encoded by NZ_CP042582_1_4502391_4503671 or NZ_CP042582_1_4973085_4971922. KEGG R00927; MetaNetX MNXR95195.
- Acetyl-CoA + Butyryl-CoA <=> CoA + 3-Oxohexanoyl-CoA in the cytosol. butanoyl-CoA:acetyl-CoA C-butanoyltransferase (EC 2.3.1.9, 2.3.1.16), encoded by NZ_CP042582_1_4502391_4503671 or NZ_CP042582_1_4973085_4971922. KEGG R01177; MetaNetX MNXR95196.
- NAD + (S)-Hydroxyhexanoyl-CoA <=> H+ + NADH + 3-Oxohexanoyl-CoA in the cytosol. (S)-Hydroxyhexanoyl-CoA:NAD+ oxidoreductase (EC 1.1.1.35), encoded by NZ_CP042582_1_2038860_2039690 or NZ_CP042582_1_4930486_4931340. KEGG R04748; MetaNetX MNXR100543.
- Acetyl-CoA + Octanoyl-CoA <=> CoA + 3-Oxodecanoyl-CoA in the cytosol. Octanoyl-CoA:acetyl-CoA C-acyltransferase (EC 2.3.1.9, 2.3.1.16), encoded by NZ_CP042582_1_4502391_4503671 or NZ_CP042582_1_4973085_4971922. KEGG R03778; MetaNetX MNXR95198.
- NAD + (S)-Hydroxydecanoyl-CoA <=> H+ + NADH + 3-Oxodecanoyl-CoA in the cytosol. (S)-Hydroxydecanoyl-CoA:NAD+ oxidoreductase (EC 1.1.1.35), encoded by NZ_CP042582_1_2038860_2039690 or NZ_CP042582_1_4930486_4931340. KEGG R04743; MetaNetX MNXR100545.
- Acetyl-CoA + Myristoyl-CoA <=> CoA + 3-Oxopalmitoyl-CoA in the cytosol. myristoyl-CoA:acetylCoA C-myristoyltransferase (EC 2.3.1.9, 2.3.1.16), encoded by NZ_CP042582_1_4502391_4503671 or NZ_CP042582_1_4973085_4971922. KEGG R03991; MetaNetX MNXR95203.
- NAD + (S)-3-Hydroxyhexadecanoyl-CoA <=> H+ + NADH + 3-Oxopalmitoyl-CoA in the cytosol. (S)-3-Hydroxyhexadecanoyl-CoA:NAD+ oxidoreductase (EC 1.1.1.35), encoded by NZ_CP042582_1_2038860_2039690 or NZ_CP042582_1_4930486_4931340. KEGG R04737; MetaNetX MNXR100548.
- Acetyl-CoA + Decanoyl-CoA <=> CoA + 3-Oxododecanoyl-CoA in the cytosol. Decanoyl-CoA:acetyl-CoA C-acyltransferase (EC 2.3.1.9, 2.3.1.16), encoded by NZ_CP042582_1_4502391_4503671 or NZ_CP042582_1_4973085_4971922. KEGG R04742; MetaNetX MNXR95200.
- NAD + (S)-3-Hydroxydodecanoyl-CoA <=> H+ + NADH + 3-Oxododecanoyl-CoA in the cytosol. (S)-3-Hydroxydodecanoyl-CoA:NAD+ oxidoreductase (EC 1.1.1.35), encoded by NZ_CP042582_1_2038860_2039690 or NZ_CP042582_1_4930486_4931340. KEGG R04741; MetaNetX MNXR100546.
- Acetyl-CoA + Hexanoyl-CoA <=> CoA + 3-Oxooctanoyl-CoA in the cytosol. Hexanoyl-CoA:acetyl-CoA C-acyltransferase (EC 2.3.1.9, 2.3.1.16), encoded by NZ_CP042582_1_4502391_4503671 or NZ_CP042582_1_4973085_4971922. KEGG R04747; MetaNetX MNXR109092.
- NAD + (S)-Hydroxyoctanoyl-CoA <=> H+ + NADH + 3-Oxooctanoyl-CoA in the cytosol. (S)-Hydroxyoctanoyl-CoA:NAD+ oxidoreductase (EC 1.1.1.35), encoded by NZ_CP042582_1_2038860_2039690 or NZ_CP042582_1_4930486_4931340. KEGG R04745; MetaNetX MNXR100544.
- CoA + Benzoyl acetyl-CoA <=> H+ + Acetyl-CoA + Benzoyl-CoA in the cytosol. rxn03796 (EC 2.3.1.9, 2.3.1.16), encoded by NZ_CP042582_1_4502391_4503671 or NZ_CP042582_1_4973085_4971922. KEGG R05506; MetaNetX MNXR109642.
- Acetyl-CoA + Acyl-CoA <=> CoA + 3-Oxoacyl-CoA in the cytosol. Acyl-CoA:acetyl-CoA C-acyltransferase (EC 2.3.1.9, 2.3.1.16), encoded by NZ_CP042582_1_4502391_4503671 or NZ_CP042582_1_4973085_4971922. KEGG R00391; MetaNetX MNXR100928.
- NAD + (S)-3-Hydroxyacyl-CoA <=> H+ + NADH + 3-Oxoacyl-CoA in the cytosol. (3S)-3-Hydroxyacyl-CoA:NAD+ oxidoreductase (EC 1.1.1.35), encoded by NZ_CP042582_1_2038860_2039690 or NZ_CP042582_1_4930486_4931340. KEGG R01778; MetaNetX MNXR100551.
- Acetyl-CoA + Lauroyl-CoA <=> CoA + 3-Oxotetradecanoyl-CoA in the cytosol. Lauroyl-CoA:acetyl-CoA C-acyltransferase (EC 2.3.1.9, 2.3.1.16), encoded by NZ_CP042582_1_4502391_4503671 or NZ_CP042582_1_4973085_4971922. KEGG R03858; MetaNetX MNXR95201.
- H+ + NADH + 3-Oxotetradecanoyl-CoA => NAD + (S)-3-Hydroxytetradecanoyl-CoA in the cytosol. (S)-3-Hydroxytetradecanoyl-CoA:NAD+ oxidoreductase (EC 1.1.1.35), encoded by NZ_CP042582_1_2038860_2039690 or NZ_CP042582_1_4930486_4931340. KEGG R04739; MetaNetX MNXR100547.
- (S)-3-Hydroxytetradecanoyl-CoA <=> H2O + (2E)-Tetradecenoyl-CoA in the cytosol. (S)-3-Hydroxytetradecanoyl-CoA hydro-lyase (EC 4.2.1.17), encoded by NZ_CP042582_1_5863069_5863842. KEGG R04740; MetaNetX MNXR97891.
- H+ + FAD + Myristoyl-CoA <=> FADH2 + (2E)-Tetradecenoyl-CoA in the cytosol. Tetradecanoyl-CoA:(acceptor) 2,3-oxidoreductase (EC 1.3.8.8), encoded by NZ_CP042582_1_106176_104449 or NZ_CP042582_1_4103295_4105016 or NZ_CP042582_1_5313077_5314786. KEGG R03990; MetaNetX MNXR95300.
- Acetyl-CoA + OPC6-CoA <=> CoA + 3-Oxo-OPC8-CoA in the cytosol. rxn07681 (EC 2.3.1.9, 2.3.1.16), encoded by NZ_CP042582_1_4502391_4503671 or NZ_CP042582_1_4973085_4971922. KEGG R07891; MetaNetX MNXR111474.
- NAD + 3-Hydroxy-OPC8-CoA <=> H+ + NADH + 3-Oxo-OPC8-CoA in the cytosol. rxn07680 (EC 1.1.1.35), encoded by NZ_CP042582_1_2038860_2039690 or NZ_CP042582_1_4930486_4931340. KEGG R07890; MetaNetX MNXR111473.
- Acetyl-CoA + OPC4-CoA <=> CoA + 3-Oxo-OPC6-CoA in the cytosol. rxn07685 (EC 2.3.1.9, 2.3.1.16), encoded by NZ_CP042582_1_4502391_4503671 or NZ_CP042582_1_4973085_4971922. KEGG R07895; MetaNetX MNXR111478.
- NAD + 3-Hydroxy-OPC6-CoA <=> H+ + NADH + 3-Oxo-OPC6-CoA in the cytosol. rxn07684 (EC 1.1.1.35), encoded by NZ_CP042582_1_2038860_2039690 or NZ_CP042582_1_4930486_4931340. KEGG R07894; MetaNetX MNXR111477.
- Acetyl-CoA + (+)-7-Isojasmonic acid CoA <=> CoA + 3-Oxo-OPC4-CoA in the cytosol. rxn07689 (EC 2.3.1.9, 2.3.1.16), encoded by NZ_CP042582_1_4502391_4503671 or NZ_CP042582_1_4973085_4971922. KEGG R07899; MetaNetX MNXR111482.
- NAD + 3-Hydroxy-OPC4-CoA <=> H+ + NADH + 3-Oxo-OPC4-CoA in the cytosol. rxn07688 (EC 1.1.1.35), encoded by NZ_CP042582_1_2038860_2039690 or NZ_CP042582_1_4930486_4931340. KEGG R07898; MetaNetX MNXR111481.
- Acetyl-CoA + (4Z,7Z,10Z,13Z,16Z,19Z)-Docosahexaenoyl-CoA <=> CoA + (6Z,9Z,12Z,15Z,18Z,21Z)-3-Oxotetracosahexa-6,9,12,15,18,21-enoyl-CoA in the cytosol. rxn07727 (EC 2.3.1.9, 2.3.1.16), encoded by NZ_CP042582_1_4502391_4503671 or NZ_CP042582_1_4973085_4971922. KEGG R07937; MetaNetX MNXR111520.
- NAD + (6Z,9Z,12Z,15Z,18Z,21Z)-3-Hydroxytetracosahexa-6,9,12,15,18,21- enoyl-CoA <=> H+ + NADH + (6Z,9Z,12Z,15Z,18Z,21Z)-3-Oxotetracosahexa-6,9,12,15,18,21-enoyl-CoA in the cytosol. rxn07726 (EC 1.1.1.35, 1.1.1.211), encoded by NZ_CP042582_1_5309825_5312161. KEGG R07936; MetaNetX MNXR111519.
- Acetyl-CoA + (4Z,7Z,10Z,13Z,16Z)-Docosapentaenoyl-CoA <=> CoA + (6Z,9Z,12Z,15Z,18Z)-3-Oxotetracosapenta-6,9,12,15,18-enoyl-CoA in the cytosol. rxn07743 (EC 2.3.1.9, 2.3.1.16), encoded by NZ_CP042582_1_4502391_4503671 or NZ_CP042582_1_4973085_4971922. KEGG R07953; MetaNetX MNXR111536.
- NAD + (6Z,9Z,12Z,15Z,18Z)-3-Hydroxytetracosapenta-6,9,12,15,18-enoyl-CoA <=> H+ + NADH + (6Z,9Z,12Z,15Z,18Z)-3-Oxotetracosapenta-6,9,12,15,18-enoyl-CoA in the cytosol. rxn07742 (EC 1.1.1.35, 1.1.1.211), encoded by NZ_CP042582_1_5309825_5312161. KEGG R07952; MetaNetX MNXR111535.
- CoA + 7-Methyl-3-oxo-6-octenoyl-CoA <=> Acetyl-CoA + 5-Methylhex-4-enoyl-CoA in the cytosol. 7-methyl-3-oxo-6-octenoyl-CoA:acetyl-CoA C-acyltransferase (EC 2.3.1.9, 2.3.1.16), encoded by NZ_CP042582_1_4502391_4503671 or NZ_CP042582_1_4973085_4971922. KEGG R08091; MetaNetX MNXR111670.
- CoA + 5-Methyl-3-oxo-4-hexenoyl-CoA <=> H+ + Acetyl-CoA + Dimethylacryloyl-CoA in the cytosol. 3-methylcrotonyl-CoA:acetyl-CoA C-acyltransferase (EC 2.3.1.9, 2.3.1.16), encoded by NZ_CP042582_1_4502391_4503671 or NZ_CP042582_1_4973085_4971922. KEGG R08095; MetaNetX MNXR111674.
- 3-Hydroxyisovaleryl-CoA <=> H2O + H+ + Dimethylacryloyl-CoA in the cytosol. 3-Hydroxyisopentyl-CoA hydro-lyase (EC 4.2.1.17), encoded by NZ_CP042582_1_5863069_5863842. KEGG R04137; MetaNetX MNXR97882.
- ATP + CoA + Butyrate => PPi + H+ + AMP + Butyryl-CoA in the cytosol. Butanoate:CoA ligase (AMP-forming) (EC 6.2.1.3), encoded by NZ_CP042582_1_3287269_3285674. KEGG R01176; MetaNetX MNXR106852.
- ATP + CoA + Palmitate => PPi + H+ + AMP + Palmitoyl-CoA in the cytosol. Palmitate:CoA ligase (AMP-forming) (EC 6.2.1.3), encoded by NZ_CP042582_1_3287269_3285674. KEGG R01280; MetaNetX MNXR99153.
- H+ + FAD + Palmitoyl-CoA => FADH2 + (2E)-Hexadecenoyl-CoA in the cytosol. Palmitoyl-CoA:oxygen 2-oxidoreductase (EC 1.3.8.8), encoded by NZ_CP042582_1_106176_104449 or NZ_CP042582_1_4103295_4105016 or NZ_CP042582_1_5313077_5314786. KEGG R01279; MetaNetX MNXR95301.
- (S)-3-Hydroxyhexadecanoyl-CoA <=> H2O + (2E)-Hexadecenoyl-CoA in the cytosol. (S)-3-Hydroxyhexadecanoyl-CoA hydro-lyase (EC 4.2.1.17), encoded by NZ_CP042582_1_5863069_5863842. KEGG R04738; MetaNetX MNXR97892.
- O2 + 2 Isobutyryl-CoA => 2 H2O + 2 Methacrylyl-CoA in the cytosol. 2-Methylpropanoyl-CoA:oxygen 2,3-oxidoreductase (EC 1.3.8.1), encoded by NZ_CP042582_1_106176_104449 or NZ_CP042582_1_4103295_4105016 or NZ_CP042582_1_5313077_5314786.
- H2O + Methacrylyl-CoA <=> (S)-3-Hydroxyisobutyryl-CoA in the cytosol. (S)-3-Hydroxyisobutyryl-CoA hydro-lyase (EC 4.2.1.17), encoded by NZ_CP042582_1_5863069_5863842. MetaNetX MNXR97885.
- H2O + H+ + Methacrylyl-CoA <=> 3-Hydroxyisobutyryl-CoA in the cytosol. Enoyl-CoA hydratase (EC 4.2.1.17), encoded by NZ_CP042582_1_5863069_5863842.
- (S)-3-Hydroxybutyryl-CoA <=> H2O + Crotonyl-CoA in the cytosol. (S)-3-Hydroxybutanoyl-CoA hydro-lyase (EC 4.2.1.55), encoded by NZ_CP042582_1_3232088_3231441 or NZ_CP042582_1_5069390_5068545. KEGG R03026; MetaNetX MNXR97883.
- Crotonyl-CoA + FADH2 => H+ + FAD + Butyryl-CoA in the cytosol. Butanoyl-CoA:oxygen 2-oxidoreductase (EC 1.3.8.1), encoded by NZ_CP042582_1_106176_104449 or NZ_CP042582_1_4103295_4105016 or NZ_CP042582_1_5313077_5314786. KEGG R01175; MetaNetX MNXR95302.
- (R)-3-Hydroxybutanoyl-CoA <=> H2O + Crotonyl-CoA in the cytosol. (3R)-3-Hydroxybutanoyl-CoA hydro-lyase (EC 4.2.1.55), encoded by NZ_CP042582_1_3232088_3231441 or NZ_CP042582_1_5069390_5068545. KEGG R03027; MetaNetX MNXR107898.
- H2O + H+ + Crotonyl-CoA <=> 3-Hydroxybutanoyl-CoA in the cytosol. rxn03874 (EC 4.2.1.55), encoded by NZ_CP042582_1_3232088_3231441 or NZ_CP042582_1_5069390_5068545. KEGG R05595; MetaNetX MNXR109706.
- 3-Hydroxypropanoyl-CoA <=> H2O + Acrylyl-CoA in the cytosol. 3-Hydroxypropionyl-CoA hydro-lyase (EC 4.2.1.17), encoded by NZ_CP042582_1_5863069_5863842. KEGG R03045; MetaNetX MNXR100691.
- O2 + 2 2-Methylbutyryl-CoA => 2 H2O + 2 Tiglyl-CoA in the cytosol. (S)-2-methylbutanoyl-CoA:oxygen 2,3-oxidoreductase (EC 1.3.8.1), encoded by NZ_CP042582_1_106176_104449 or NZ_CP042582_1_4103295_4105016 or NZ_CP042582_1_5313077_5314786.
- 2-methyl-3-hydroxy-butyryl-CoA <=> H2O + Tiglyl-CoA in the cytosol. (2S,3S)-3-Hydroxy-2-methylbutanoyl-CoA hydro-liase (EC 4.2.1.17), encoded by NZ_CP042582_1_5863069_5863842. KEGG R04204; MetaNetX MNXR97894.
- H2O + H+ + Tiglyl-CoA <=> 3-Hydroxy-2-methyl-butyryl-CoA in the cytosol. Enoyl-CoA-hydratase-1 (EC 4.2.1.17), encoded by NZ_CP042582_1_5863069_5863842.
- (3Z)-Dodecenoyl-CoA <=> H+ + (2E)-Dodecenoyl-CoA in the cytosol. 3-cis-Dodecenoyl-CoA delta3-cis-delta2-trans-isomerase (EC 5.3.3.8), encoded by NZ_CP042582_1_5309825_5312161. KEGG R04100; MetaNetX MNXR108657.
- H+ + FAD + Lauroyl-CoA <=> FADH2 + (2E)-Dodecenoyl-CoA in the cytosol. Lauroyl-CoA:(acceptor) 2,3-oxidoreductase (EC 1.3.8.8), encoded by NZ_CP042582_1_106176_104449 or NZ_CP042582_1_4103295_4105016 or NZ_CP042582_1_5313077_5314786. KEGG R03857; MetaNetX MNXR95299.
- (S)-3-Hydroxydodecanoyl-CoA <=> H2O + (2E)-Dodecenoyl-CoA in the cytosol. (S)-3-Hydroxydodecanoyl-CoA hydro-lyase (EC 4.2.1.17), encoded by NZ_CP042582_1_5863069_5863842. KEGG R04170; MetaNetX MNXR97890.
- (S)-Hydroxydecanoyl-CoA <=> H2O + (2E)-Decenoyl-CoA in the cytosol. (S)-Hydroxydecanoyl-CoA hydro-lyase (EC 4.2.1.17), encoded by NZ_CP042582_1_5863069_5863842. KEGG R04744; MetaNetX MNXR97889.
- H+ + FAD + Decanoyl-CoA <=> FADH2 + (2E)-Decenoyl-CoA in the cytosol. Decanoyl-CoA:(acceptor) 2,3-oxidoreductase (EC 1.3.8.8), encoded by NZ_CP042582_1_106176_104449 or NZ_CP042582_1_4103295_4105016 or NZ_CP042582_1_5313077_5314786. KEGG R04754; MetaNetX MNXR109095.
- (S)-Hydroxyoctanoyl-CoA <=> H2O + (2E)-Octenoyl-CoA in the cytosol. (S)-Hydroxyoctanoyl-CoA hydro-lyase (EC 4.2.1.17), encoded by NZ_CP042582_1_5863069_5863842. KEGG R04746; MetaNetX MNXR97888.
- H+ + FAD + Octanoyl-CoA <=> FADH2 + (2E)-Octenoyl-CoA in the cytosol. Octanoyl-CoA:oxygen 2-oxidoreductase (EC 1.3.8.8), encoded by NZ_CP042582_1_106176_104449 or NZ_CP042582_1_4103295_4105016 or NZ_CP042582_1_5313077_5314786. KEGG R03777; MetaNetX MNXR95304.
- (S)-Hydroxyhexanoyl-CoA <=> H2O + (2E)-Hexenoyl-CoA in the cytosol. (S)-Hydroxyhexanoyl-CoA hydro-lyase (EC 4.2.1.17), encoded by NZ_CP042582_1_5863069_5863842. KEGG R04749; MetaNetX MNXR97886.
- H+ + FAD + Hexanoyl-CoA <=> FADH2 + (2E)-Hexenoyl-CoA in the cytosol. Hexanoyl-CoA:(acceptor) 2,3-oxidoreductase (EC 1.3.8.8), encoded by NZ_CP042582_1_106176_104449 or NZ_CP042582_1_4103295_4105016 or NZ_CP042582_1_5313077_5314786. KEGG R04751; MetaNetX MNXR109093.
- cis,cis-3,6-Dodecadienoyl-CoA <=> trans,cis-Lauro-2,6-dienoyl-CoA in the cytosol. cis,cis-3,6-Dodecadienoyl-CoA delta3-cis-delta2-trans-isomerase (EC 5.3.3.8), encoded by NZ_CP042582_1_5309825_5312161. KEGG R04756; MetaNetX MNXR109096.
- NAD + 3alpha,7alpha,24-Trihydroxy-5beta-cholestanoyl-CoA <=> H+ + NADH + 3alpha,7alpha-Dihydroxy-5beta-24-oxocholestanoyl-CoA in the cytosol. 3alpha,7alpha,24-trihydroxy-5beta-cholestanoyl-CoA:NAD+ oxidoreductase (EC 1.1.1.35), encoded by NZ_CP042582_1_2038860_2039690 or NZ_CP042582_1_4930486_4931340. KEGG R04810; MetaNetX MNXR109134.
- CoA + 3alpha,7alpha-Dihydroxy-5beta-24-oxocholestanoyl-CoA => Propionyl-CoA + Chenodeoxyglycocholoyl-CoA in the cytosol. acetyl-CoA C-acyltransferase, putative / 3-ketoacyl-CoA thiolase, putative (EC 2.3.1.9, 2.3.1.16), encoded by NZ_CP042582_1_4502391_4503671 or NZ_CP042582_1_4973085_4971922.
- NAD + 3alpha,7alpha,12alpha,24-Tetrahydroxy-5beta-cholestanoyl-CoA <=> H+ + NADH + 3alpha,7alpha,12alpha-Trihydroxy-5beta-24-oxocholestanoyl-CoA in the cytosol. 3alpha,7alpha,12alpha,24-tetrahydroxy-5beta-cholestanoyl-CoA:NAD+ oxidoreductase (EC 1.1.1.35), encoded by NZ_CP042582_1_2038860_2039690 or NZ_CP042582_1_4930486_4931340. KEGG R04812; MetaNetX MNXR109136.
- NAD + (24R,25R)-3alpha,7alpha,12alpha,24-Tetrahydroxy-5beta-cholestan-26- oyl-CoA <=> H+ + NADH + 3alpha,7alpha,12alpha-Trihydroxy-5beta-24-oxocholestanoyl-CoA in the cytosol. 3alpha,7alpha,12alpha,24-tetrahydroxy-5beta-cholestanoyl-CoA:NAD+ oxidoreductase (EC 1.1.1.35), encoded by NZ_CP042582_1_2038860_2039690 or NZ_CP042582_1_4930486_4931340.
- NAD + (Hydroxymethylphenyl)succinyl-CoA <=> H+ + NADH + Benzoylsuccinyl-CoA in the cytosol. (3S)-3-Hydroxyacyl-CoA:NAD+ oxidoreductase (EC 1.1.1.35), encoded by NZ_CP042582_1_2038860_2039690 or NZ_CP042582_1_4930486_4931340. KEGG R05575; MetaNetX MNXR109693.
- H2O + cis-2-Methyl-5-isopropylhexa-2,5-dienoyl-CoA <=> 3-Hydroxy-2,6-dimethyl-5-methylene-heptanoyl-CoA in the cytosol. cis-2-Methyl-5-isopropylhexa-2,5-dienoyl-CoA hydro-lyase (EC 4.2.1.17), encoded by NZ_CP042582_1_5863069_5863842. KEGG R06411; MetaNetX MNXR110228.
- H2O + trans-2-Methyl-5-isopropylhexa-2,5-dienoyl-CoA <=> 3-Hydroxy-2,6-dimethyl-5-methylene-heptanoyl-CoA in the cytosol. trans-2-Methyl-5-isopropylhexa-2,5-dienoyl-CoA hydro-lyase (EC 4.2.1.17), encoded by NZ_CP042582_1_5863069_5863842. KEGG R06412; MetaNetX MNXR110229.
- H+ + NADH + 3-Oxoadipyl-CoA => NAD + (3S)-3-Hydroxyadipyl-CoA in the cytosol. (S)-3-hydroxyacyl-CoA:NAD+ oxidoreductase (EC 1.1.1.35), encoded by NZ_CP042582_1_2038860_2039690 or NZ_CP042582_1_4930486_4931340. KEGG R06941; MetaNetX MNXR100555.
- H2O + 5-Carboxy-2-pentenoyl-CoA <=> H+ + (3S)-3-Hydroxyadipyl-CoA in the cytosol. (3S)-3-hydroxyacyl-CoA hydro-lyase (EC 4.2.1.17), encoded by NZ_CP042582_1_5863069_5863842. MetaNetX MNXR110666.
- ATP + CoA + fa1 => PPi + AMP + fa1coa in the cytosol. FACOAL140(ISO) (EC 6.2.1.3), encoded by NZ_CP042582_1_3287269_3285674.
- ATP + CoA + fa4 => PPi + AMP + fa4coa in the cytosol. FACOAL150(anteiso) (EC 6.2.1.3), encoded by NZ_CP042582_1_3287269_3285674.
- ATP + CoA + fa3 => PPi + AMP + fa3coa in the cytosol. FACOAL150(ISO) (EC 6.2.1.3), encoded by NZ_CP042582_1_3287269_3285674.
- ATP + CoA + fa6 => PPi + AMP + fa6coa in the cytosol. FACOAL160(ISO) (EC 6.2.1.3), encoded by NZ_CP042582_1_3287269_3285674.
- ATP + CoA + fa12 => PPi + AMP + fa12coa in the cytosol. FACOAL170(anteiso) (EC 6.2.1.3), encoded by NZ_CP042582_1_3287269_3285674.
- ATP + CoA + fa11 => PPi + AMP + fa11coa in the cytosol. FACOAL170(ISO) (EC 6.2.1.3), encoded by NZ_CP042582_1_3287269_3285674.
- ATP + CoA + Myristic acid => PPi + H+ + AMP + Myristoyl-CoA in the cytosol. acyl-coenzyme A ligase (EC 6.2.1.3), encoded by NZ_CP042582_1_3287269_3285674.
- (S)-3-Hydroxyacyl-CoA <=> H2O + trans-2-Enoyl-CoA in the cytosol. (3S)-3-Hydroxyacyl-CoA hydro-lyase (EC 4.2.1.17), encoded by NZ_CP042582_1_5863069_5863842. KEGG R02685; MetaNetX MNXR107667.
- (R)-3-Hydroxyacyl-CoA <=> H2O + cis-2,3-Dehydroacyl-CoA in the cytosol. (3R)-3-Hydroxyacyl-CoA hydro-lyase (EC 4.2.1.17), encoded by NZ_CP042582_1_5863069_5863842. KEGG R03224; MetaNetX MNXR108030.
- 3-Hydroxy-OPC8-CoA <=> H2O + trans-2-Enoyl-OPC8-CoA in the cytosol. rxn07679 (EC 4.2.1.17), encoded by NZ_CP042582_1_5863069_5863842. KEGG R07889; MetaNetX MNXR111472.
- 3-Hydroxy-OPC6-CoA <=> H2O + trans-2-Enoyl-OPC6-CoA in the cytosol. rxn07683 (EC 4.2.1.17), encoded by NZ_CP042582_1_5863069_5863842. KEGG R07893; MetaNetX MNXR111476.
- 3-Hydroxy-OPC4-CoA <=> H2O + trans-2-Enoyl-OPC4-CoA in the cytosol. rxn07687 (EC 4.2.1.17), encoded by NZ_CP042582_1_5863069_5863842. KEGG R07897; MetaNetX MNXR111480.
- H2O + (2E)-5-Methylhexa-2,4-dienoyl-CoA <=> 3-Hydroxy-5-methylhex-4-enoyl-CoA in the cytosol. 3-hydroxy-5-methylhex-4-enoyl-CoA hydro-lyase (EC 4.2.1.17), encoded by NZ_CP042582_1_5863069_5863842. KEGG R08093; MetaNetX MNXR111672.
- NAD + 3-Hydroxy-5-methylhex-4-enoyl-CoA <=> H+ + NADH + 5-Methyl-3-oxo-4-hexenoyl-CoA in the cytosol. 3-hydroxy-5-methylhex-4-enoyl-CoA:NAD+ oxidoreductase (EC 1.1.1.35), encoded by NZ_CP042582_1_2038860_2039690 or NZ_CP042582_1_4930486_4931340. KEGG R08094; MetaNetX MNXR111673.
- (S)-3-Hydroxyoctadecanoyl-CoA <=> H2O + (2E)-Octadecenoyl-CoA in the cytosol. 3-hydroxyacyl-CoA dehydratase (3-hydroxyoctadecanoyl-CoA) (EC 4.2.1.17), encoded by NZ_CP042582_1_5863069_5863842.
- ATP [cytosol] + CoA [cytosol] + H+ [extracellular space] + Decanoate [extracellular space] => PPi [cytosol] + 2 H+ [cytosol] + AMP [cytosol] + Decanoyl-CoA [cytosol]. fatty-acid-CoA ligase (decanoate transport via vectoral Co-A coupling) (EC 6.2.1.3), encoded by NZ_CP042582_1_3287269_3285674.
- ATP [cytosol] + CoA [cytosol] + H+ [extracellular space] + ddca [extracellular space] => PPi [cytosol] + 2 H+ [cytosol] + AMP [cytosol] + Lauroyl-CoA [cytosol]. fatty-acid-CoA ligase (dodecanoate transport via vectoral Co-A coupling) (EC 6.2.1.3), encoded by NZ_CP042582_1_3287269_3285674.
- ATP [cytosol] + CoA [cytosol] + H+ [extracellular space] + Myristic acid [extracellular space] => PPi [cytosol] + 2 H+ [cytosol] + AMP [cytosol] + Myristoyl-CoA [cytosol]. fatty-acid-CoA ligase (tetradecanoate transport via vectoral Co-A coupling) (EC 6.2.1.3), encoded by NZ_CP042582_1_3287269_3285674.
- ATP [cytosol] + CoA [cytosol] + H+ [extracellular space] + tetradecenoate [extracellular space] => PPi [cytosol] + H+ [cytosol] + AMP [cytosol] + Tetradecenoyl-CoA [cytosol]. fatty-acid-CoA ligase (tetradecenoate transport via vectoral Co-A coupling) (EC 6.2.1.3), encoded by NZ_CP042582_1_3287269_3285674.
- Tetradecenoyl-CoA => H+ + (2E)-Tetradecenoyl-CoA in the cytosol. tetradecenoyl-coa cis-trans isomerization (EC 5.3.3.8), encoded by NZ_CP042582_1_5309825_5312161.
- ATP [cytosol] + CoA [cytosol] + H+ [extracellular space] + Palmitate [extracellular space] => PPi [cytosol] + 2 H+ [cytosol] + AMP [cytosol] + Palmitoyl-CoA [cytosol]. fatty-acid-CoA ligase (hexadecanoate transport via vectoral Co-A coupling) (EC 6.2.1.3), encoded by NZ_CP042582_1_3287269_3285674.
- ATP [cytosol] + CoA [cytosol] + H+ [extracellular space] + hexadecenoate [extracellular space] => PPi [cytosol] + H+ [cytosol] + AMP [cytosol] + Hexadecenoyl-CoA [cytosol]. fatty-acid-CoA ligase (hexadecenoate transport via vectoral Co-A coupling) (EC 6.2.1.3), encoded by NZ_CP042582_1_3287269_3285674.
- Hexadecenoyl-CoA => H+ + (2E)-Hexadecenoyl-CoA in the cytosol. hexadecenoyl-coa cis-trans isomerization (EC 5.3.3.8), encoded by NZ_CP042582_1_5309825_5312161.
- ATP [cytosol] + CoA [cytosol] + H+ [extracellular space] + ocdca [extracellular space] => PPi [cytosol] + 2 H+ [cytosol] + AMP [cytosol] + strcoa [cytosol]. fatty-acid-CoA ligase (octadecanoate transport via vectoral Co-A coupling) (EC 6.2.1.3), encoded by NZ_CP042582_1_3287269_3285674.
- ATP [cytosol] + CoA [cytosol] + H+ [extracellular space] + octadecenoate [extracellular space] => PPi [cytosol] + H+ [cytosol] + AMP [cytosol] + Octadecenoyl-CoA [cytosol]. fatty-acid-CoA ligase (octadecenoate transport via vectoral Co-A coupling) (EC 6.2.1.3), encoded by NZ_CP042582_1_3287269_3285674.
- Octadecenoyl-CoA => (2E)-Octadecenoyl-CoA in the cytosol. Octadecenoyl-coa cis-trans isomerization (EC 5.3.3.8), encoded by NZ_CP042582_1_5309825_5312161.
- ATP [cytosol] + CoA [cytosol] + H+ [extracellular space] + Hexanoate [extracellular space] => PPi [cytosol] + 2 H+ [cytosol] + AMP [cytosol] + Hexanoyl-CoA [cytosol]. fatty-acid-CoA ligase (hexanoate transport via vectoral Co-A coupling) (EC 6.2.1.3), encoded by NZ_CP042582_1_3287269_3285674.
- ATP [cytosol] + CoA [cytosol] + H+ [extracellular space] + octanoate [extracellular space] => PPi [cytosol] + 2 H+ [cytosol] + AMP [cytosol] + Octanoyl-CoA [cytosol]. fatty-acid-CoA ligase (octanoate transport via vectoral Co-A coupling) (EC 6.2.1.3), encoded by NZ_CP042582_1_3287269_3285674.
- NAD + (S)-3-Hydroxyoctadecanoyl-CoA => H+ + NADH + 3-Oxostearoyl-CoA in the cytosol. 3-hydroxyacyl-CoA dehydrogenase (3-oxooctadecanoyl-CoA) (EC 1.1.1.35), encoded by NZ_CP042582_1_2038860_2039690 or NZ_CP042582_1_4930486_4931340.
- CoA + 3-Oxostearoyl-CoA => H+ + Acetyl-CoA + Palmitoyl-CoA in the cytosol. 3-ketoacyl-CoA thiolase (EC 2.3.1.9, 2.3.1.16), encoded by NZ_CP042582_1_4502391_4503671 or NZ_CP042582_1_4973085_4971922.
- ATP + CoA + octanoate => PPi + H+ + AMP + Octanoyl-CoA in the cytosol. octanoyl-CoA ligase (EC 6.2.1.3), encoded by NZ_CP042582_1_3287269_3285674. MetaNetX MNXR99205.
- ATP + CoA + octadecynoate => PPi + AMP + Octadecynoyl-CoA in the cytosol. fatty-acid--CoA ligase (octadecynoate) (EC 6.2.1.3), encoded by NZ_CP042582_1_3287269_3285674.
- ATP + CoA + ocdca => PPi + H+ + AMP + strcoa in the cytosol. acyl-coenzyme A ligase (EC 6.2.1.3), encoded by NZ_CP042582_1_3287269_3285674. MetaNetX MNXR99164.
- ATP + CoA + ddca => PPi + H+ + AMP + Lauroyl-CoA in the cytosol. acyl-coenzyme A ligase (EC 6.2.1.3), encoded by NZ_CP042582_1_3287269_3285674. MetaNetX MNXR120051.
- ATP + CoA + Decanoate => PPi + H+ + AMP + Decanoyl-CoA in the cytosol. fatty-acid--CoA ligase (decanoate), peroxisomal (EC 6.2.1.3), encoded by NZ_CP042582_1_3287269_3285674. MetaNetX MNXR118203.
- ATP + CoA + Fatty acid (Iso-C16:1) <=> PPi + H+ + AMP + Iso-C16:1 CoA in the cytosol. fatty-acid--CoA ligase (Iso-C16:1) (EC 6.2.1.3), encoded by NZ_CP042582_1_3287269_3285674.
- ATP + CoA + Fatty acid (Anteiso-C17:1) <=> PPi + H+ + AMP + Anteiso-C17:1 CoA in the cytosol. fatty-acid--CoA ligase (anteiso-C17:1) (EC 6.2.1.3), encoded by NZ_CP042582_1_3287269_3285674.
- ATP + CoA + Fatty acid (Iso-C17:1) <=> PPi + H+ + AMP + Iso-C17:1 CoA in the cytosol. fatty-acid--CoA ligase (Iso-C17:1) (EC 6.2.1.3), encoded by NZ_CP042582_1_3287269_3285674.
- ATP + CoA + fa1 => PPi + AMP + Iso-C14:0 CoA in the cytosol. fatty-acid--CoA ligase (Iso-C14:0) (EC 6.2.1.3), encoded by NZ_CP042582_1_3287269_3285674.
- ATP + CoA + fa4 => PPi + AMP + Anteiso-C15:0 CoA in the cytosol. fatty-acid--CoA ligase (anteiso-C15:0) (EC 6.2.1.3), encoded by NZ_CP042582_1_3287269_3285674.
- ATP + CoA + fa3 => PPi + AMP + Iso-C15:0 CoA in the cytosol. fatty-acid--CoA ligase (Iso-C15:0) (EC 6.2.1.3), encoded by NZ_CP042582_1_3287269_3285674.
- ATP + CoA + fa6 => PPi + AMP + Iso-C16:0 CoA in the cytosol. fatty-acid--CoA ligase (Iso-C16:0) (EC 6.2.1.3), encoded by NZ_CP042582_1_3287269_3285674.
- ATP + CoA + fa11 => PPi + AMP + Iso-C17:0 CoA in the cytosol. fatty-acid--CoA ligase (Iso-C17:0) (EC 6.2.1.3), encoded by NZ_CP042582_1_3287269_3285674.
- ATP + CoA + Oleate => PPi + H+ + AMP + cis-octadec-9-enoyl-coa in the cytosol. acyl coa transferase (c18:1(c9)) (EC 6.2.1.3), encoded by NZ_CP042582_1_3287269_3285674. MetaNetX MNXR122919.
- NAD + (2R)-3-hydroxy-2-methylpropanoate <=> H+ + NADH + (2S)-2-methyl-3-oxopropanoate in the cytosol. 3-Hydroxy-2-methylpropanoate:NAD+ oxidoreductase (EC 1.1.1.35), encoded by NZ_CP042582_1_2038860_2039690 or NZ_CP042582_1_3379405_3378527 or NZ_CP042582_1_4930486_4931340.